Malonyl-CoA biosynthesis in Salipaludibacillus aurantiacus

Class: Lipid metabolism. Proteins placed by automatic annotation (unreviewed entries).

Sub-pathway: malonyl-CoA from acetyl-CoA
Step 1 of 1: biotin carboxylase (EC 6.3.4.14). Genes: SAMN05518684_101372 (A0A1H9PLC0)
  N(6)-biotinyl-L-lysyl-[protein] + hydrogencarbonate + ATP = N(6)-carboxybiotinyl-L-lysyl-[protein] + ADP + phosphate + H(+) [RHEA:13501]
Step 1 of 1: acetyl-CoA carboxytransferase (EC 2.1.3.15). Genes: accA (SAMN05518684_1058, A0A1H9SX14), accD (SAMN05518684_1057, A0A1H9SYK1)
  N(6)-carboxybiotinyl-L-lysyl-[protein] + acetyl-CoA = N(6)-biotinyl-L-lysyl-[protein] + malonyl-CoA [RHEA:54728]
